Fatty acid biosynthesis in Acidihalobacter ferrooxydans

Class: Lipid metabolism. Proteins placed by automatic annotation (unreviewed entries).

Member: enoyl-[acyl-carrier-protein] reductase (NADH) (EC 1.3.1.9); trans-2-enoyl-CoA reductase (NAD(+)) (EC 1.3.1.44). Genes: fabV (BW247_09025, A0A1P8UHB5)
  a 2,3-saturated acyl-[ACP] + NAD(+) = a (2E)-enoyl-[ACP] + NADH + H(+) [RHEA:10240]
  a 2,3-saturated acyl-CoA + NAD(+) = a (2E)-enoyl-CoA + NADH + H(+) [RHEA:18177]
Member: beta-ketoacyl-[acyl-carrier-protein] synthase III (EC 2.3.1.180). Genes: fabH (BW247_05775, A0A1P8UFT9)
  malonyl-[ACP] + acetyl-CoA + H(+) = 3-oxobutanoyl-[ACP] + CO2 + CoA [RHEA:12080]
Member: 3-hydroxyacyl-[acyl-carrier-protein] dehydratase (EC 4.2.1.59); trans-2-decenoyl-[acyl-carrier-protein] isomerase (EC 5.3.3.14). Genes: fabA (BW247_11235, A0A1P8UIC3)
  a (3R)-hydroxyacyl-[ACP] = a (2E)-enoyl-[ACP] + H2O [RHEA:13097]
  (3R)-hydroxydecanoyl-[ACP] = (2E)-decenoyl-[ACP] + H2O [RHEA:41860]
  (2E)-decenoyl-[ACP] = (3Z)-decenoyl-[ACP] [RHEA:23568]
Member: 3-oxoacyl-[acyl-carrier-protein] reductase (EC 1.1.1.100). Genes: fabG (BW247_11590, A0A1P8UIJ4)
  a (3R)-hydroxyacyl-[ACP] + NADP(+) = a 3-oxoacyl-[ACP] + NADPH + H(+) [RHEA:17397]
Member: beta-ketoacyl-[acyl-carrier-protein] synthase I (EC 2.3.1.41); beta-ketoacyl-[acyl-carrier-protein] synthase II (EC 2.3.1.179). Genes: BW247_11580 (A0A1P8UII6), BW247_13440 (A0A1P8UJJ7)
  a fatty acyl-[ACP] + malonyl-[ACP] + H(+) = a 3-oxoacyl-[ACP] + holo-[ACP] + CO2 [RHEA:22836]
  (9Z)-hexadecenoyl-[ACP] + malonyl-[ACP] + H(+) = 3-oxo-(11Z)-octadecenoyl-[ACP] + holo-[ACP] + CO2 [RHEA:55040]
Other members. Genes: BW247_02185 (A0A1P8UDW0), BW247_02225 (A0A1P8UDW6), acpP (BW247_11585, A0A1P8UII3), BW247_13845 (A0A1P8UJV2)
